# Valine, leucine and isoleucine degradation - Camelus ferus (Wild Bactrian camel)
KEGG pathway cfr00280
Organism: Camelus ferus (Wild Bactrian camel) (Eukaryotes > Animals > Mammals > Artiodactyla)
Genes are placed on KEGG's reference pathway by orthology. The organism may not use every step.
Class: Metabolism > Amino acid metabolism

## Leucine degradation, leucine => acetoacetate + acetyl-CoA (module M00036, complete in this genome)
1) L-Leucine <=> 4-Methyl-2-oxopentanoate. L-Leucine + 2-Oxoglutarate <=> 4-Methyl-2-oxopentanoate + L-Glutamate (R01090, EC 2.6.1.42). Catalysed by branched-chain amino acid aminotransferase: BCAT2 (102513928), BCAT1 (102515345).
2) 4-Methyl-2-oxopentanoate + Enzyme N6-(lipoyl)lysine => [Dihydrolipoyllysine-residue (2-methylpropanoyl)transferase] S-(3-methylbutanoyl)dihydrolipoyllysine. 4-Methyl-2-oxopentanoate + Thiamin diphosphate <=> 3-Methyl-1-hydroxybutyl-ThPP + CO2 (R07601, EC 1.2.4.4). Catalysed by 2-oxoisovalerate dehydrogenase E1 component subunit alpha: BCKDHA (102504954); 2-oxoisovalerate dehydrogenase E1 component subunit beta: BCKDHB (102512847). Then: 3-Methyl-1-hydroxybutyl-ThPP + Enzyme N6-(lipoyl)lysine <=> [Dihydrolipoyllysine-residue (2-methylpropanoyl)transferase] S-(3-methylbutanoyl)dihydrolipoyllysine + Thiamin diphosphate (R07602, EC 1.2.4.4). Catalysed by 2-oxoisovalerate dehydrogenase E1 component subunit alpha: BCKDHA; 2-oxoisovalerate dehydrogenase E1 component subunit beta: BCKDHB.
3) [Dihydrolipoyllysine-residue (2-methylpropanoyl)transferase] S-(3-methylbutanoyl)dihydrolipoyllysine => 3-Methylbutanoyl-CoA + Enzyme N6-(dihydrolipoyl)lysine. 3-Methylbutanoyl-CoA + Enzyme N6-(dihydrolipoyl)lysine <=> CoA + [Dihydrolipoyllysine-residue (2-methylpropanoyl)transferase] S-(3-methylbutanoyl)dihydrolipoyllysine (R04097, EC 2.3.1.168). Catalysed by 2-oxoisovalerate dehydrogenase E2 component (dihydrolipoyl transacylase): DBT (102517073).
4) Enzyme N6-(dihydrolipoyl)lysine => Enzyme N6-(lipoyl)lysine. Enzyme N6-(dihydrolipoyl)lysine + NAD+ <=> Enzyme N6-(lipoyl)lysine + NADH + H+ (R07618, EC 1.8.1.4). Catalysed by dihydrolipoyl dehydrogenase: DLD (102522148).
5) From the product of step 3: 3-Methylbutanoyl-CoA => 3-Methylcrotonyl-CoA. 3-Methylbutanoyl-CoA + FAD <=> 3-Methylcrotonyl-CoA + FADH2 (R04095, EC 1.3.8.4, 1.3.8.7). Catalysed by acyl-CoA dehydrogenase: ACADM (102503888); isovaleryl-CoA dehydrogenase: IVD (102509798).
6) 3-Methylcrotonyl-CoA => 3-Methylglutaconyl-CoA. ATP + 3-Methylcrotonyl-CoA + HCO3- <=> ADP + Orthophosphate + 3-Methylglutaconyl-CoA (R04138, EC 6.4.1.4). Catalysed by 3-methylcrotonyl-CoA carboxylase alpha subunit: MCCC1 (102514079); 3-methylcrotonyl-CoA carboxylase beta subunit: MCCC2 (102505120).
7) 3-Methylglutaconyl-CoA <=> (S)-3-Hydroxy-3-methylglutaryl-CoA. (S)-3-Hydroxy-3-methylglutaryl-CoA <=> 3-Methylglutaconyl-CoA + H2O (R02085, EC 4.2.1.18). Catalysed by methylglutaconyl-CoA hydratase: AUH (102515951).
8) (S)-3-Hydroxy-3-methylglutaryl-CoA => Acetoacetate. (S)-3-Hydroxy-3-methylglutaryl-CoA <=> Acetyl-CoA + Acetoacetate (R01360, EC 4.1.3.4). Catalysed by hydroxymethylglutaryl-CoA lyase: HMGCL (102516003), HMGCLL1 (102521399).

## Propanoyl-CoA metabolism, propanoyl-CoA => succinyl-CoA (module M00741, complete in this genome)
1) Propanoyl-CoA => (S)-Methylmalonyl-CoA. ATP + Propanoyl-CoA + HCO3- <=> ADP + Orthophosphate + (S)-Methylmalonyl-CoA (R01859, EC 6.4.1.3). Catalysed by propionyl-CoA carboxylase alpha subunit: PCCA (102509821); propionyl-CoA carboxylase beta subunit: PCCB (102512849).
2) (S)-Methylmalonyl-CoA <=> (R)-Methylmalonyl-CoA. (R)-Methylmalonyl-CoA <=> (S)-Methylmalonyl-CoA (R02765, EC 5.1.99.1). Catalysed by methylmalonyl-CoA/ethylmalonyl-CoA epimerase: MCEE (102519183).
3) (R)-Methylmalonyl-CoA <=> Succinyl-CoA (R00833, EC 5.4.99.2). Catalysed by methylmalonyl-CoA mutase: MMUT (102522771).

## Further reactions
- 3-Methyl-2-oxobutanoic acid + Thiamin diphosphate => 2-Methyl-1-hydroxypropyl-ThPP. 3-Methyl-2-oxobutanoic acid + Thiamin diphosphate <=> 2-Methyl-1-hydroxypropyl-ThPP + CO2 (R07599, EC 1.2.4.4). Catalysed by 2-oxoisovalerate dehydrogenase E1 component subunit alpha: BCKDHA; 2-oxoisovalerate dehydrogenase E1 component subunit beta: BCKDHB.
- 2-Methyl-1-hydroxypropyl-ThPP + Enzyme N6-(lipoyl)lysine <=> [Dihydrolipoyllysine-residue (2-methylpropanoyl)transferase] S-(2-methylpropanoyl)dihydrolipoyllysine + Thiamin diphosphate (R07600, EC 1.2.4.4). Catalysed by 2-oxoisovalerate dehydrogenase E1 component subunit alpha: BCKDHA; 2-oxoisovalerate dehydrogenase E1 component subunit beta: BCKDHB.
- (S)-3-Methyl-2-oxopentanoic acid + Thiamin diphosphate => 2-Methyl-1-hydroxybutyl-ThPP. (S)-3-Methyl-2-oxopentanoic acid + Thiamin diphosphate <=> 2-Methyl-1-hydroxybutyl-ThPP + CO2 (R07603, EC 1.2.4.4). Catalysed by 2-oxoisovalerate dehydrogenase E1 component subunit alpha: BCKDHA; 2-oxoisovalerate dehydrogenase E1 component subunit beta: BCKDHB.
- Enzyme N6-(lipoyl)lysine + 2-Methyl-1-hydroxybutyl-ThPP => [Dihydrolipoyllysine-residue (2-methylpropanoyl)transferase] S-(2-methylbutanoyl)dihydrolipoyllysine + Thiamin diphosphate. 2-Methyl-1-hydroxybutyl-ThPP + Enzyme N6-(lipoyl)lysine <=> [Dihydrolipoyllysine-residue (2-methylpropanoyl)transferase] S-(2-methylbutanoyl)dihydrolipoyllysine + Thiamin diphosphate (R07604, EC 1.2.4.4). Catalysed by 2-oxoisovalerate dehydrogenase E1 component subunit alpha: BCKDHA; 2-oxoisovalerate dehydrogenase E1 component subunit beta: BCKDHB.
- [Dihydrolipoyllysine-residue (2-methylpropanoyl)transferase] S-(2-methylbutanoyl)dihydrolipoyllysine => (S)-2-Methylbutanoyl-CoA + Enzyme N6-(dihydrolipoyl)lysine. (S)-2-Methylbutanoyl-CoA + Enzyme N6-(dihydrolipoyl)lysine <=> CoA + [Dihydrolipoyllysine-residue (2-methylpropanoyl)transferase] S-(2-methylbutanoyl)dihydrolipoyllysine (R03174, EC 2.3.1.168). Catalysed by 2-oxoisovalerate dehydrogenase E2 component (dihydrolipoyl transacylase): DBT.
- (S)-2-Methylbutanoyl-CoA => 2-Methylbut-2-enoyl-CoA. (S)-2-Methylbutanoyl-CoA + Acceptor <=> 2-Methylbut-2-enoyl-CoA + Reduced acceptor (R03172, EC 1.3.8.1, 1.3.8.5, 1.3.8.7). Catalysed by butyryl-CoA dehydrogenase: ACADS (102503720); acyl-CoA dehydrogenase: ACADM; short-chain 2-methylacyl-CoA dehydrogenase: ACADSB (102517479).
- 2-Methylbut-2-enoyl-CoA => (2S,3S)-3-Hydroxy-2-methylbutanoyl-CoA. (2S,3S)-3-Hydroxy-2-methylbutanoyl-CoA <=> 2-Methylbut-2-enoyl-CoA + H2O (R04204, EC 4.2.1.17). Catalysed by enoyl-CoA hydratase: ECHS1 (102513232); enoyl-CoA hydratase / 3-hydroxyacyl-CoA dehydrogenase / 3,2-trans-enoyl-CoA isomerase: EHHADH (102519802); enoyl-CoA hydratase / long-chain 3-hydroxyacyl-CoA dehydrogenase: HADHA (102516648).
- (2S,3S)-3-Hydroxy-2-methylbutanoyl-CoA <=> 2-Methylacetoacetyl-CoA. (2S,3S)-3-Hydroxy-2-methylbutanoyl-CoA + NAD+ <=> 2-Methylacetoacetyl-CoA + NADH + H+ (R04203, EC 1.1.1.178, 1.1.1.35). Catalysed by 3-hydroxyacyl-CoA dehydrogenase: HADH (102510383); enoyl-CoA hydratase / 3-hydroxyacyl-CoA dehydrogenase / 3,2-trans-enoyl-CoA isomerase: EHHADH; 3-hydroxyacyl-CoA dehydrogenase / 3-hydroxy-2-methylbutyryl-CoA dehydrogenase: HSD17B10 (102504376), 102511542.
- 2-Methylacetoacetyl-CoA => Propanoyl-CoA + Acetyl-CoA. Propanoyl-CoA + Acetyl-CoA <=> CoA + 2-Methylacetoacetyl-CoA (R00927, EC 2.3.1.16). Catalysed by acetyl-CoA acyltransferase 2: ACAA2 (102510739); acetyl-CoA acyltransferase: HADHB (102507636); acetyl-CoA acyltransferase 1: ACAA1 (102506838).
- Acetyl-CoA <=> Acetoacetyl-CoA. 2 Acetyl-CoA <=> CoA + Acetoacetyl-CoA (R00238, EC 2.3.1.16, 2.3.1.9). Catalysed by acetyl-CoA C-acetyltransferase: ACAT2 (102510745), ACAT1 (102514417), 102517525; acetyl-CoA acyltransferase 2: ACAA2; acetyl-CoA acyltransferase: HADHB; acetyl-CoA acyltransferase 1: ACAA1.
- Acetyl-CoA + Acetoacetyl-CoA => (S)-3-Hydroxy-3-methylglutaryl-CoA. (S)-3-Hydroxy-3-methylglutaryl-CoA + CoA <=> Acetyl-CoA + H2O + Acetoacetyl-CoA (R01978, EC 2.3.3.10). Catalysed by hydroxymethylglutaryl-CoA synthase: HMGCS2 (102512924), HMGCS1 (102514944).
- [Dihydrolipoyllysine-residue (2-methylpropanoyl)transferase] S-(2-methylpropanoyl)dihydrolipoyllysine => 2-Methylpropanoyl-CoA + Enzyme N6-(dihydrolipoyl)lysine. 2-Methylpropanoyl-CoA + Enzyme N6-(dihydrolipoyl)lysine <=> CoA + [Dihydrolipoyllysine-residue (2-methylpropanoyl)transferase] S-(2-methylpropanoyl)dihydrolipoyllysine (R02662, EC 2.3.1.168). Catalysed by 2-oxoisovalerate dehydrogenase E2 component (dihydrolipoyl transacylase): DBT.
- 2-Methylpropanoyl-CoA => 2-Methylprop-2-enoyl-CoA. 2-Methylpropanoyl-CoA + Acceptor <=> 2-Methylprop-2-enoyl-CoA + Reduced acceptor (R02661, EC 1.3.8.1, 1.3.8.5, 1.3.8.7, 1.3.99.-). Catalysed by butyryl-CoA dehydrogenase: ACADS; acyl-CoA dehydrogenase: ACADM; short-chain 2-methylacyl-CoA dehydrogenase: ACADSB; isobutyryl-CoA dehydrogenase: ACAD8 (102518842).
- 2-Methylprop-2-enoyl-CoA => (S)-3-Hydroxyisobutyryl-CoA. 2-Methylprop-2-enoyl-CoA + H2O <=> (S)-3-Hydroxyisobutyryl-CoA (R04224, EC 4.2.1.17). Catalysed by enoyl-CoA hydratase: ECHS1; enoyl-CoA hydratase / 3-hydroxyacyl-CoA dehydrogenase / 3,2-trans-enoyl-CoA isomerase: EHHADH; enoyl-CoA hydratase / long-chain 3-hydroxyacyl-CoA dehydrogenase: HADHA.
- (S)-3-Hydroxyisobutyryl-CoA => (S)-3-Hydroxyisobutyrate. (S)-3-Hydroxyisobutyryl-CoA + H2O <=> CoA + (S)-3-Hydroxyisobutyrate (R05064, EC 3.1.2.4). Catalysed by 3-hydroxyisobutyryl-CoA hydrolase: HIBCH (102520918).
- (S)-3-Hydroxyisobutyrate <=> (S)-Methylmalonate semialdehyde. (S)-3-Hydroxyisobutyrate + NAD+ <=> (S)-Methylmalonate semialdehyde + NADH + H+ (R05066, EC 1.1.1.31). Catalysed by 3-hydroxyisobutyrate dehydrogenase: HIBADH (102506958).
- (S)-Methylmalonate semialdehyde => Methylmalonate. (S)-Methylmalonate semialdehyde + NAD+ + H2O <=> Methylmalonate + NADH + H+ (R03869, EC 1.2.1.3). Catalysed by aldehyde dehydrogenase (NAD+): ALDH16A1 (102507986), ALDH2 (102510977), ALDH3A2 (102517581); aldehyde dehydrogenase family 9 member A1: ALDH9A1 (102516577); aldehyde dehydrogenase family 7 member A1: ALDH7A1 (102512958).
- Methylmalonate => (R)-Methylmalonyl-CoA. Methylmalonate + CoA + ATP <=> (R)-Methylmalonyl-CoA + AMP + Diphosphate (R03383, EC 6.2.1.-). Catalysed by malonyl-CoA/methylmalonyl-CoA synthetase: ACSF3 (102514930).
- (S)-Methylmalonate semialdehyde => Methylmalonate. Methylmalonate + Hydrogen peroxide <=> (S)-Methylmalonate semialdehyde + Oxygen + H2O (R03871, EC 1.2.3.1). Catalysed by aldehyde oxidase: 102510869, 102511253, 102511500.
- 3-Methylcrotonyl-CoA <=> 3-Hydroxyisovaleryl-CoA. 3-Hydroxyisovaleryl-CoA <=> 3-Methylcrotonyl-CoA + H2O (R04137, EC 4.2.1.17). Catalysed by enoyl-CoA hydratase: ECHS1; enoyl-CoA hydratase / 3-hydroxyacyl-CoA dehydrogenase / 3,2-trans-enoyl-CoA isomerase: EHHADH; enoyl-CoA hydratase / long-chain 3-hydroxyacyl-CoA dehydrogenase: HADHA.
- Acetoacetate <=> Acetoacetyl-CoA. Succinyl-CoA + Acetoacetate <=> Succinate + Acetoacetyl-CoA (R00410, EC 2.8.3.5). Catalysed by 3-oxoacid CoA-transferase: OXCT1 (102511684), 102513512.
- Acetoacetate => Acetoacetyl-CoA. ATP + Acetoacetate + CoA <=> AMP + Diphosphate + Acetoacetyl-CoA (R01357, EC 6.2.1.16). Catalysed by acetoacetyl-CoA synthetase: AACS (102511832).
- L-Valine <=> 3-Methyl-2-oxobutanoic acid. L-Valine + 2-Oxoglutarate <=> 3-Methyl-2-oxobutanoic acid + L-Glutamate (R01214, EC 2.6.1.42). Catalysed by branched-chain amino acid aminotransferase: BCAT2, BCAT1.
- (R)-3-Amino-2-methylpropanoate <=> 2-Methyl-3-oxopropanoate. (R)-3-Amino-2-methylpropanoate + Pyruvate <=> 2-Methyl-3-oxopropanoate + L-Alanine (R02050, EC 2.6.1.40). Catalysed by alanine-glyoxylate transaminase / (R)-3-amino-2-methylpropionate-pyruvate transaminase: AGXT2 (102515152).
- 2-Methyl-3-oxopropanoate => Propanoyl-CoA. 2-Methyl-3-oxopropanoate + CoA + NAD+ <=> Propanoyl-CoA + CO2 + NADH + H+ (R00922, EC 1.2.1.27). Catalysed by malonate-semialdehyde dehydrogenase (acetylating) / methylmalonate-semialdehyde dehydrogenase: ALDH6A1 (102524016).
- L-Isoleucine => (S)-3-Methyl-2-oxopentanoic acid. L-Isoleucine + H2O + Oxygen <=> (S)-3-Methyl-2-oxopentanoic acid + Ammonia + Hydrogen peroxide (R02197, EC 1.4.3.2). Catalysed by L-amino-acid oxidase: 102508990, IL4I1 (102515461), 102517966.
- L-Isoleucine <=> (S)-3-Methyl-2-oxopentanoic acid. L-Isoleucine + 2-Oxoglutarate <=> (S)-3-Methyl-2-oxopentanoic acid + L-Glutamate (R02199, EC 2.6.1.42). Catalysed by branched-chain amino acid aminotransferase: BCAT2, BCAT1.
- L-3-Aminoisobutanoate <=> (S)-Methylmalonate semialdehyde. L-3-Aminoisobutanoate + 2-Oxoglutarate <=> (S)-Methylmalonate semialdehyde + L-Glutamate (R04188, EC 2.6.1.22). Catalysed by 4-aminobutyrate aminotransferase / (S)-3-amino-2-methylpropionate transaminase: ABAT (102505473).

## Modules complete in this genome
- Leucine degradation, leucine => acetoacetate + acetyl-CoA (M00036)
- Propanoyl-CoA metabolism, propanoyl-CoA => succinyl-CoA (M00741)
